MapMan bin: Cell cycle organisation > mitosis and meiosis > chromatin condensation > condensin I complex
Species: Amborella trichopoda
Database: MapMan bin assignment (PLAZA 5.0)
Identifier: 13.3.1.2
Parent bin: Cell cycle organisation > mitosis and meiosis > chromatin condensation
Child terms with annotated genes: Cell cycle organisation > mitosis and meiosis > chromatin condensation > condensin I complex > component CAP-D2A (1); Cell cycle organisation > mitosis and meiosis > chromatin condensation > condensin I complex > component CAP-G (1); Cell cycle organisation > mitosis and meiosis > chromatin condensation > condensin I complex > component CAP-H (2)

Cell cycle organisation > mitosis and meiosis > chromatin condensation > condensin I complex > component CAP-D2A (1):
ATR0745G001

Cell cycle organisation > mitosis and meiosis > chromatin condensation > condensin I complex > component CAP-G (1):
- ATR0753G168

Cell cycle organisation > mitosis and meiosis > chromatin condensation > condensin I complex > component CAP-H (2):
- ATR0317G123
- ATR0772G025
